D-ribose degradation in Yoonia rosea

Class: Carbohydrate metabolism. Proteins placed by automatic annotation (unreviewed entries).

Sub-pathway: D-ribose 5-phosphate from beta-D-ribopyranose
Step 2 of 2: ribokinase (EC 2.7.1.15). Genes: rbsK (SAMN05421665_2634, A0A1R3XBK1)
  D-ribose + ATP = D-ribose 5-phosphate + ADP + H(+) [RHEA:13697]
